A KEGG organism pathway
Organism: Candidatus Thioglobus autotrophicus (Prokaryotes > Bacteria > other Gammaproteobacteria > Thioglobus)
Genes are placed on KEGG's reference pathway by orthology. The organism may not use every step.

[Reaction sequence 1 (genes listed for only part of it)]
1. CO2 + D-Ribulose 1,5-bisphosphate => 3-Phospho-D-glycerate. D-Ribulose 1,5-bisphosphate + CO2 + H2O <=> 2 3-Phospho-D-glycerate (R00024, EC 4.1.1.39). Catalysed by ribulose-bisphosphate carboxylase large chain: SP60_06705, rbcL (SP60_06725); ribulose-bisphosphate carboxylase small chain: SP60_06730.
2. 3-Phospho-D-glycerate => 3-Phospho-D-glyceroyl phosphate. ATP + 3-Phospho-D-glycerate <=> ADP + 3-Phospho-D-glyceroyl phosphate (R01512, EC 2.7.2.3). Catalysed by phosphoglycerate kinase: SP60_04470.
3. 3-Phospho-D-glyceroyl phosphate => D-Glyceraldehyde 3-phosphate. D-Glyceraldehyde 3-phosphate + Orthophosphate + NAD+ <=> 3-Phospho-D-glyceroyl phosphate + NADH + H+ (R01061, EC 1.2.1.12). Catalysed by glyceraldehyde 3-phosphate dehydrogenase (phosphorylating): SP60_04460.
4. D-Glyceraldehyde 3-phosphate <=> Glycerone phosphate (R01015, EC 5.3.1.1). Catalysed by triosephosphate isomerase (TIM): SP60_04005.
5. D-Glyceraldehyde 3-phosphate + Glycerone phosphate => D-Fructose 1,6-bisphosphate. D-Fructose 1,6-bisphosphate <=> Glycerone phosphate + D-Glyceraldehyde 3-phosphate (R01068, EC 4.1.2.13). Catalysed by fructose-bisphosphate aldolase, class II: SP60_04480.
6. D-Fructose 1,6-bisphosphate => D-Fructose 6-phosphate. Reaction R00762. No gene is listed for this step.
7. D-Fructose 6-phosphate + D-Glyceraldehyde 3-phosphate <=> D-Erythrose 4-phosphate + D-Xylulose 5-phosphate (R01067, EC 2.2.1.1). Catalysed by transketolase: SP60_04455.
8. D-Erythrose 4-phosphate + Glycerone phosphate => Sedoheptulose 1,7-bisphosphate. Sedoheptulose 1,7-bisphosphate <=> Glycerone phosphate + D-Erythrose 4-phosphate (R01829, EC 4.1.2.13). Catalysed by fructose-bisphosphate aldolase, class II: SP60_04480.
9. From the product of step 7: D-Erythrose 4-phosphate + D-Fructose 6-phosphate => Sedoheptulose 7-phosphate + D-Glyceraldehyde 3-phosphate. Reaction R08575. No gene is listed for this step.
10. From the product of step 8: Sedoheptulose 1,7-bisphosphate => Sedoheptulose 7-phosphate. Reaction R01845. No gene is listed for this step.
11. Sedoheptulose 7-phosphate + D-Glyceraldehyde 3-phosphate <=> D-Ribose 5-phosphate + D-Xylulose 5-phosphate (R01641, EC 2.2.1.1). Catalysed by transketolase: SP60_04455.
12. D-Ribose 5-phosphate <=> D-Ribulose 5-phosphate (R01056, EC 5.3.1.6). Catalysed by ribose 5-phosphate isomerase A: SP60_05560.
13. From the product of step 11: D-Xylulose 5-phosphate => D-Ribulose 5-phosphate. D-Ribulose 5-phosphate <=> D-Xylulose 5-phosphate (R01529, EC 5.1.3.1). Catalysed by ribulose-phosphate 3-epimerase: SP60_03910.
14. D-Ribulose 5-phosphate => D-Ribulose 1,5-bisphosphate. ATP + D-Ribulose 5-phosphate <=> ADP + D-Ribulose 1,5-bisphosphate (R01523, EC 2.7.1.19). Catalysed by phosphoribulokinase: SP60_04035.

[Further reactions]
(S)-Malate <=> Pyruvate + CO2. (S)-Malate + NADP+ <=> Pyruvate + CO2 + NADPH + H+ (R00216, EC 1.1.1.40). Catalysed by malate dehydrogenase (oxaloacetate-decarboxylating)(NADP+): SP60_05970.

The pathway described above: Carbon fixation in photosynthetic organisms - Candidatus Thioglobus autotrophicus
KEGG pathway tho00710
Class: Metabolism > Energy metabolism
